# Protein biosynthesis > organelle machinery > mitochondrial ribosome biogenesis > small ribosomal subunit proteome > component uS4m

Organism: Beta vulgaris subsp. vulgaris
Source: MapMan bin assignment (MapMan store resource 534)

Genes assigned to this bin (1):
- rps4

Identifier: 17.6.1.3.3
Parent bin: Protein biosynthesis > organelle machinery > mitochondrial ribosome biogenesis > small ribosomal subunit proteome
